Carbohydrate-active enzymes of one genome, by CAZy family (locus or protein name [GenBank protein]).
Glycoside Hydrolases (GH) in 7 proteins; GlycosylTransferases (GT) in 18 proteins; Carbohydrate-Binding Modules (CBM) in 1 proteins

GH3
  KI440_02895 [UTX51129.1]
  KI440_02875 [UTX51125.1]
GH15
  KI440_02140 [UTX50985.1]
GH37
  KI440_01340 (TreF) [UTX51582.1]
GH57
  KI440_02145 [UTX50986.1]
GH97
  KI440_00565 [UTX51443.1]
GHnc
  KI440_01085 [UTX51534.1]
GT2
  KI440_02235 [UTX51003.1]
  KI440_00195 [UTX51723.1]
  KI440_02745 [UTX51099.1]
  KI440_02735 [UTX51097.1]
  KI440_00285 [UTX51393.1]
  KI440_02695 [UTX51089.1]
GT4
  KI440_00185 [UTX51375.1]
  KI440_00255 [UTX51387.1]
  KI440_02435 [UTX51042.1]
  KI440_02580 [UTX51069.1]
  KI440_02730 [UTX51096.1]
  KI440_00245 [UTX51385.1]
  KI440_00305 (fragment) [UTX51726.1]
  KI440_02150 [UTX50987.1]
GT28
  KI440_02980 [UTX51146.1]
GT51
  KI440_01735 [UTX51652.1]
  KI440_00340 [UTX51401.1]
GT119
  KI440_02985 [UTX51147.1]
CBM50+CBM50
  KI440_01230 [UTX51562.1]

Together, these records describe Candidatus Saccharibacteria bacterium TM7i.